ABC transporters - Kluyvera genomosp. 3
KEGG pathway kgn02010
Organism: Kluyvera genomosp. 3 (Prokaryotes > Bacteria > Enterobacteria > Kluyvera)
Projected from a reference pathway through KEGG orthologs, so not all of it need apply to this organism.
Only part of this genome's gene assignments is listed here.
Class: Environmental Information Processing > Membrane transport

Interactions and regulation (reference wiring, genes placed by orthology)
* Key: -> activation, -| inhibition, => induced expression, =| repressed expression, --- binding, -+- dissociation, ..> indirect effect, -/- lost interaction, ... state change.
* Sulfate/Thiosulfate is linked to the complex of cysA + cysT (relation type not given)
* Orthophosphate is linked to the complex of pstB + pstA + pstC + pstS (relation type not given)
* L-Lysine/L-Arginine/L-Ornithine is linked to the complex of argT + hisQ + GY169_07065 [hisM] + hisP (relation type not given)
* L-Glutamine is linked to the complex of glnQ + glnP + glnH (relation type not given)
* Orthophosphoric monoester is linked to the complex of phnC + phnE + phnD (relation type not given)
* L-Histidine is linked to the complex of hisP + hisQ + GY169_07065 [hisM] + hisJ (relation type not given)
* Capsular polysaccharide is linked to GY169_20210 [kpsT] (relation type not given)
* Lipopolysaccharide is linked to GY169_08460 [wzt] (relation type not given)
* Taurine is linked to the complex of tauB + tauC/GY169_04415 [tauC] (relation type not given)
* Alkanesulfonate is linked to GY169_07290 [ssuB] (relation type not given)
* L-Arginine is linked to the complex of artP + artM + artJ (relation type not given)
* L-Glutamate/L-Aspartate is linked to the complex of GY169_17005 [gltL] + gltK (relation type not given)
* Spermidine/Putrescine is linked to the complex of potA + potB + potC + potD (relation type not given)
* Thiamine is linked to thiQ (relation type not given)
* Molybdate is linked to the complex of modF + modC (relation type not given)
* L-Cystine is linked to the complex of yecC + tcyL + tcyJ (relation type not given)
* Lipoprotein is linked to lolE/lolC (relation type not given)
* Putrescine is linked to the complex of potI + potG + potH (relation type not given)
* Lipopolysaccharide is linked to the complex of lptB + lptG + lptF (relation type not given)
* Maltose/Maltodextrin is linked to the complex of ugpC + malG + malF + malE (relation type not given)
* Betaine/Choline/L-Proline is linked to the complex of proV + proW + proX (relation type not given)
* Betaine/Choline/L-Proline is linked to GY169_08080 [opuA]/GY169_18715 [opuA] (relation type not given)
* Galactose oligosaccharide/Cyclomaltodextrin/Maltodextrin is linked to ugpC (relation type not given)
* L-Valine/L-Leucine/L-Isoleucine is linked to livF/GY169_09105 [livF] (relation type not given)
* Melibiose/Raffinose/Isomaltotriose is linked to ugpC (relation type not given)
* Mannitol/D-Sorbitol is linked to ugpC (relation type not given)
* D-Methionine is linked to metQ (relation type not given)
* Urea is linked to the complex of urtE + urtD + urtC + urtB + urtA (relation type not given)
* Sucrose/Maltose/alpha,alpha-Trehalose is linked to ugpC (relation type not given)
* Pectate/D-Galacturonate is linked to GY169_21795 [togB] (relation type not given)
* Oligopeptide is linked to the complex of oppF + GY169_10655 [oppD] + oppC + oppB (relation type not given)
* Dipeptide/Heme/5-Aminolevulinate is linked to the complex of dppF + dppD + dppC + dppB (relation type not given)
* Glutathione is linked to the complex of gsiA + gsiD + gsiB (relation type not given)
* Cellobiose is linked to ugpC (relation type not given)
* alpha-1,5-L-Arabinobiose/alpha-1,5-L-Arabinotriose/alpha-1,5-L-Arabinotetraose is linked to ugpC (relation type not given)
* Chitobiose is linked to ugpC (relation type not given)
* Phospholipid is linked to the complex of mlaF + mlaE + mlaC + mlaD + mlaB (relation type not given)
* Vitamin B12 is linked to the complex of btuD + btuC + btuF (relation type not given)
* Coelichelin/Fe-enterobactin is linked to the complex of fepD + fepC + fepG (relation type not given)
* Fe(III)hydroxamate is linked to the complex of fhuD + fhuC (relation type not given)
* D-Glucose/D-Mannose is linked to ugpC (relation type not given)
* Zinc cation is linked to the complex of znuC + znuB + znuA (relation type not given)
* L-Arabinose is linked to the complex of GY169_09175 [araG] + araH (relation type not given)
* Methyl beta-D-galactoside is linked to the complex of mglA + mglC + mglB (relation type not given)
* D-Xylose is linked to the complex of GY169_01395 [xylG] + xylF (relation type not given)
* AI-2/D-Ribose/D-Xylose is linked to the complex of rbsA + rbsC + rbsB (relation type not given)
* D-Galactofuranose is linked to GY169_21050 [ytfR] (relation type not given)
* sn-Glycerol 3-phosphate is linked to the complex of GY169_01945 [ugpC] + ugpE + ugpB (relation type not given)

Genes
* livF (GY169_01925): high-affinity branched-chain amino acid ABC transporter ATP-binding protein LivF [K01996]
* GY169_09105: ABC transporter ATP-binding protein [K01996]
* proV (GY169_05380): (GenBank) glycine betaine/L-proline ABC transporter ATP-binding protein ProV [K02000; EC 7.6.2.9]
* proW (GY169_05375): glycine betaine/proline transport system permease protein [K02001]
* proX (GY169_05370): glycine betaine/proline transport system substrate-binding protein [K02002]
* proX (GY169_09950): glycine betaine/proline transport system substrate-binding protein [K02002]
* modC (GY169_16555): (GenBank) molybdenum ABC transporter ATP-binding protein ModC [K02017; EC 7.3.2.5]
* pstB (GY169_00180): (GenBank) phosphate ABC transporter ATP-binding protein PstB [K02036; EC 7.3.2.1]
* pstC (GY169_00170): phosphate transport system permease protein [K02037]
* pstA (GY169_00175): phosphate transport system permease protein [K02038]
* pstS (GY169_00165): phosphate transport system substrate-binding protein [K02040]
* phnC (GY169_21655): (GenBank) phosphonate ABC transporter ATP-binding protein [K02041; EC 7.3.2.2]
* phnE (GY169_21665): phosphonate transport system permease protein [K02042]
* phnD (GY169_21660): phosphonate transport system substrate-binding protein [K02044]
* cysA (GY169_06495): (GenBank) sulfate/thiosulfate ABC transporter ATP-binding protein CysA [K02045; EC 7.3.2.3]
* cysT (GY169_06485): sulfate/thiosulfate transport system permease protein [K02046]
* thiQ (GY169_19715): (GenBank) thiamine ABC transporter ATP-binding protein ThiQ [K02062; EC 7.6.2.15]
* mlaF (GY169_02995): phospholipid/cholesterol/gamma-HCH transport system ATP-binding protein [K02065]
* mlaE (GY169_03000): phospholipid/cholesterol/gamma-HCH transport system permease protein [K02066]
* mlaD (GY169_03005): phospholipid/cholesterol/gamma-HCH transport system substrate-binding protein [K02067]
* metQ (GY169_19000): methionine ABC transporter substrate-binding lipoprotein MetQ [K02073]
* tcyJ (GY169_09005): L-cystine transport system substrate-binding protein [K02424]
* macB (GY169_15865): macrolide transport system ATP-binding/permease protein [K05685; EC 7.6.2.-]
* modF (GY169_16580): molybdate transport system ATP-binding protein [K05776]
* ugpB (GY169_01930): sn-glycerol 3-phosphate transport system substrate-binding protein [K05813]
* ugpE (GY169_01940): sn-glycerol 3-phosphate transport system permease protein [K05815]
* GY169_01945: sn-glycerol-3-phosphate import ATP-binding protein UgpC [K05816; EC 7.6.2.10]
* GY169_08080: ABC transporter ATP-binding protein [K05847; EC 7.6.2.9]
* GY169_18715: ABC transporter ATP-binding protein [K05847; EC 7.6.2.9]
* btuC (GY169_10760): vitamin B12 transport system permease protein [K06073]
* btuD (GY169_10770): (GenBank) vitamin B12 ABC transporter ATP-binding protein BtuD [K06074; EC 7.6.2.8]
* rbsD (GY169_00040): (GenBank) D-ribose pyranase [K06726; EC 5.4.99.62]
* btuF (GY169_19190): vitamin B12 transport system substrate-binding protein [K06858]
* lptB (GY169_02965): (GenBank) LPS export ABC transporter ATP-binding protein [K06861; EC 7.5.2.5]
* lptF (GY169_20850): lipopolysaccharide export system permease protein [K07091]
* mlaB (GY169_03015): phospholipid transport system transporter-binding protein [K07122]
* mlaC (GY169_03010): phospholipid transport system substrate-binding protein [K07323]
* GY169_20210: ABC transporter ATP-binding protein [K09689; EC 7.6.2.12]
* GY169_08460: ABC transporter ATP-binding protein [K09691; EC 7.5.2.14]
* lolE (GY169_14490): lipoprotein-releasing system permease protein [K09808]
* lolC (GY169_14500): lipoprotein-releasing system permease protein [K09808]
* ftsX (GY169_01880): cell division transport system permease protein [K09811]
* ftsE (GY169_01875): cell division transport system ATP-binding protein [K09812]
* znuA (GY169_09430): zinc transport system substrate-binding protein [K09815]
* znuB (GY169_09420): zinc transport system permease protein [K09816]
* znuC (GY169_09425): (GenBank) zinc ABC transporter ATP-binding protein ZnuC [K09817; EC 7.2.2.20]
* artJ (GY169_16005): arginine transport system substrate-binding protein [K09996]
* artM (GY169_16000): arginine transport system permease protein [K09998]
* artP (GY169_15985): (GenBank) arginine ABC transporter ATP-binding protein ArtP [K10000; EC 7.4.2.1]
* gltK (GY169_17000): glutamate/aspartate transport system permease protein [K10002]
* GY169_17005: amino acid ABC transporter ATP-binding protein [K10004; EC 7.4.2.1]
* tcyL (GY169_09015): L-cystine transport system permease protein [K10009]
* yecC (GY169_09020): (GenBank) L-cystine ABC transporter ATP-binding protein YecC [K10010; EC 7.4.2.1]
* argT (GY169_07050): lysine/arginine/ornithine transport system substrate-binding protein [K10013]
* hisJ (GY169_07055): histidine transport system substrate-binding protein [K10014]
* GY169_07065: ABC transporter permease [K10015]
* hisQ (GY169_07060): histidine transport system permease protein [K10016]
* hisP (GY169_07070): (GenBank) histidine ABC transporter ATP-binding protein HisP [K10017; EC 7.4.2.1]
* glnH (GY169_16320): glutamine transport system substrate-binding protein [K10036]
* glnP (GY169_16325): glutamine transport system permease protein [K10037]
* glnQ (GY169_16330): (GenBank) glutamine ABC transporter ATP-binding protein GlnQ [K10038; EC 7.4.2.1]
* malE (GY169_22000): maltose/maltodextrin transport system substrate-binding protein [K10108]
* malF (GY169_22005): maltose/maltodextrin transport system permease protein [K10109]
* malG (GY169_22010): maltose/maltodextrin transport system permease protein [K10110]
* ugpC (GY169_09730): multiple sugar transport system ATP-binding protein [K10112; EC 7.5.2.-]
* GY169_21795: carbohydrate ABC transporter substrate-binding protein [K10192]
* rbsB (GY169_00025): ribose transport system substrate-binding protein [K10439]
* rbsC (GY169_00030): ribose transport system permease protein [K10440]
* rbsA (GY169_00035): (GenBank) ribose ABC transporter ATP-binding protein RbsA [K10441; EC 7.5.2.7]
* araH (GY169_09180): L-arabinose transport system permease protein [K10538]
* GY169_09175: L-arabinose ABC transporter ATP-binding protein AraG [K10539; EC 7.5.2.12]
* mglB (GY169_07920): methyl-galactoside transport system substrate-binding protein [K10540]
* mglC (GY169_07930): methyl-galactoside transport system permease protein [K10541]
* mglA (GY169_07925): (GenBank) galactose/methyl galactoside ABC transporter ATP-binding protein MglA [K10542; EC 7.5.2.11]
* xylF (GY169_01400): D-xylose transport system substrate-binding protein [K10543]
* GY169_01395: xylose ABC transporter ATP-binding protein [K10545; EC 7.5.2.10]
* GY169_21050: sugar ABC transporter ATP-binding protein [K10820; EC 7.5.2.9]
* oppF (GY169_10660): oligopeptide transport system ATP-binding protein [K10823]
* fhuC (GY169_19225): (GenBank) Fe3+-hydroxamate ABC transporter ATP-binding protein FhuC [K10829; EC 7.2.2.16]
* tauB (GY169_18445): (GenBank) taurine ABC transporter ATP-binding subunit [K10831; EC 7.6.2.7]
* potD (GY169_14475): spermidine/putrescine transport system substrate-binding protein [K11069]
* potC (GY169_14470): spermidine/putrescine transport system permease protein [K11070]
* potB (GY169_14465): spermidine/putrescine transport system permease protein [K11071]
* potA (GY169_14460): (GenBank) spermidine/putrescine ABC transporter ATP-binding protein PotA [K11072; EC 7.6.2.11]
* potI (GY169_16030): putrescine transport system permease protein [K11074]
* potH (GY169_16035): putrescine transport system permease protein [K11075]
* potG (GY169_16040): (GenBank) putrescine ABC transporter ATP-binding subunit PotG [K11076; EC 7.6.2.16]
* msbA (GY169_15675): (GenBank) lipid A ABC transporter ATP-binding protein/permease MsbA [K11085; EC 7.5.2.6]
* lptG (GY169_20845): lipopolysaccharide export system permease protein [K11720]
* urtA (GY169_18655): urea transport system substrate-binding protein [K11959]
* urtB (GY169_18645): urea transport system permease protein [K11960]
* urtC (GY169_18640): urea transport system permease protein [K11961]
* urtD (GY169_18635): urea transport system ATP-binding protein [K11962]
* urtE (GY169_18630): urea transport system ATP-binding protein [K11963]
* dppB (GY169_01575): dipeptide transport system permease protein [K12369]
* dppC (GY169_01580): dipeptide transport system permease protein [K12370]
* dppD (GY169_01585): dipeptide transport system ATP-binding protein [K12371]
* dppF (GY169_01590): dipeptide transport system ATP-binding protein [K12372]
* gsiB (GY169_16195): glutathione transport system substrate-binding protein [K13889]
* gsiD (GY169_16185): glutathione transport system permease protein [K13891]
* gsiA (GY169_16200): glutathione transport system ATP-binding protein [K13892]
* GY169_04415: ABC transporter permease [K15552]
* tauC (GY169_18440): taurine ABC transporter permease TauC [K15552]
* GY169_07290: ABC transporter ATP-binding protein [K15555; EC 7.6.2.14]
* oppB (GY169_10645): oligopeptide transport system permease protein [K15581]
* oppC (GY169_10650): oligopeptide transport system permease protein [K15582]
* GY169_10655: ABC transporter ATP-binding protein [K15583]
* cydC (GY169_15830): ATP-binding cassette, subfamily C, bacterial CydC [K16012]
* cydD (GY169_15825): ATP-binding cassette, subfamily C, bacterial CydD [K16013]
* sapA (GY169_13280): cationic peptide transport system substrate-binding protein [K19226]
* sapB (GY169_13285): cationic peptide transport system permease protein [K19227]
* sapC (GY169_13290): cationic peptide transport system permease protein [K19228]
* sapD (GY169_13295): cationic peptide transport system ATP-binding protein [K19229]
* sapF (GY169_13300): cationic peptide transport system ATP-binding protein [K19230]
* sbp (GY169_00940): sulfate/thiosulfate transport system substrate-binding protein [K23163]
* fepD (GY169_17225): iron-siderophore transport system permease protein [K23186]
* fepG (GY169_17230): iron-siderophore transport system permease protein [K23187]
* fepC (GY169_17235): (GenBank) iron-enterobactin ABC transporter ATP-binding protein [K23188; EC 7.2.2.17, 7.2.2.-]
* fhuD (GY169_19220): ferric hydroxamate transport system substrate-binding protein [K23227]
